A KEGG organism pathway
Organism: Pangasianodon hypophthalmus (striped catfish) (Eukaryotes > Animals > Fishes > Siluriformes)
Projected from a reference pathway through KEGG orthologs, so not all of it need apply to this organism.

Reactions
- iGb4-Cer => (Gal)2 (GalNAc)2 (Glc)1 (Cer)1. UDP-N-acetyl-D-galactosamine + iGb4-Cer <=> UDP + G02977 (R11322, EC 2.4.1.88). Catalysed by globoside alpha-N-acetylgalactosaminyltransferase: 113528687, 113531017, 113531111, 113531290, 113535471.
- Globoside => Globotriaosylceramide. H2O + Globoside <=> N-Acetyl-D-galactosamine + Globotriaosylceramide (R05963, EC 3.2.1.52). Catalysed by hexosaminidase: hexa (113530009), hexb (113531258).
- (Gal)4 (GalNAc)1 (Glc)1 (GlcNAc)1 (Cer)1 => (Gal)4 (GalNAc)1 (Glc)1 (GlcNAc)1 (LFuc)1 (Cer)1. GDP-L-fucose + G00103 <=> GDP + G00104 (R05904, EC 2.4.1.152). Catalysed by 4-galactosyl-N-acetylglucosaminide 3-alpha-L-fucosyltransferase: 113523898, 113525258, fut9a (113533973), 113541870, 113546219.
- Galactosylgloboside => Monosialylgalactosylgloboside. CMP-N-acetylneuraminate + Galactosylgloboside <=> CMP + Monosialylgalactosylgloboside (R05967, EC 2.4.3.2). Catalysed by beta-galactoside alpha-2,3-sialyltransferase (sialyltransferase 4A): 113523855; beta-galactoside alpha-2,3-sialyltransferase (sialyltransferase 4B): st3gal2 (113534394).
- Monosialylgalactosylgloboside => V3(NeuAc)2-Gb5Cer. Monosialylgalactosylgloboside + CMP-N-acetylneuraminate <=> V3(NeuAc)2-Gb5Cer + CMP (R13175, EC 2.4.3.8). Catalysed by alpha-N-acetylneuraminate alpha-2,8-sialyltransferase (sialyltransferase 8A): st8sia1 (113531749).
- Globoside => Forssman antigen. UDP-N-acetyl-D-galactosamine + Globoside <=> UDP + Forssman antigen (R05965, EC 2.4.1.88). Catalysed by globoside alpha-N-acetylgalactosaminyltransferase: 113528687, 113531017, 113531111, 113531290, 113535471.
- Forssman antigen => Globoside. H2O + Forssman antigen <=> N-Acetyl-D-galactosamine + Globoside (R05966, EC 3.2.1.49). Catalysed by alpha-N-acetylgalactosaminidase: naga (113532108).

The pathway described above: Glycosphingolipid biosynthesis - globo and isoglobo series - Pangasianodon hypophthalmus (striped catfish)
KEGG pathway phyp00603
Class: Metabolism > Glycan biosynthesis and metabolism
